Organism: Pseudoalteromonas denitrificans DSM 6059. Proteins placed by automatic annotation (unreviewed entries).

Member: acyl phosphate:glycerol-3-phosphate acyltransferase (EC 2.3.1.275). Genes: plsY (SAMN02745724_01674, A0A1I1JFG8)
  an acyl phosphate + sn-glycerol 3-phosphate = a 1-acyl-sn-glycero-3-phosphate + phosphate [RHEA:34075]
Member: phosphate acyltransferase (EC 2.3.1.274). Genes: plsX (SAMN02745724_03759, A0A1I1Q5R3)
  a fatty acyl-[ACP] + phosphate = an acyl phosphate + holo-[ACP] [RHEA:42292]

Pathway: phospholipid metabolism (lipid metabolism) in Pseudoalteromonas denitrificans DSM 6059.
